Heme O biosynthesis in Micromonospora phaseoli

Class: Porphyrin-containing compound metabolism. Proteins placed by automatic annotation (unreviewed entries).

Sub-pathway: heme O from protoheme
Step 1 of 1: heme o synthase (EC 2.5.1.141). Genes: ctaB (SAMN05443287_11270, A0A1H7D7E5)
  heme b + (2E,6E)-farnesyl diphosphate + H2O = Fe(II)-heme o + diphosphate [RHEA:28070]
